Ubiquinone and other terpenoid-quinone biosynthesis - Rhizobium tumorigenes
KEGG pathway rtu00130
Organism: Rhizobium tumorigenes (Prokaryotes > Bacteria > Alphaproteobacteria > Rhizobium)
Genes are placed on KEGG's reference pathway by orthology. The organism may not use every step.
Class: Metabolism > Metabolism of cofactors and vitamins

Ubiquinone biosynthesis, prokaryotes, chorismate (+ polyprenyl-PP) => ubiquinol (module M00117, partly present):
1. Chorismate <=> 4-Hydroxybenzoate. Reaction R01302. No gene is listed for this step.
2. 4-Hydroxybenzoate + all-trans-Polyprenyl diphosphate => 4-Hydroxy-3-polyprenylbenzoate. all-trans-Polyprenyl diphosphate + 4-Hydroxybenzoate <=> 4-Hydroxy-3-polyprenylbenzoate + Diphosphate (R05000, EC 2.5.1.39). Catalysed by 4-hydroxybenzoate polyprenyltransferase: ubiA (PR017_02165).
3. 4-Hydroxy-3-polyprenylbenzoate => 2-Polyprenylphenol. Reaction R04985. No gene is listed for this step.
4. 2-Polyprenylphenol => 2-Polyprenyl-6-hydroxyphenol. Reaction R08768. No gene is listed for this step.
5. 2-Polyprenyl-6-hydroxyphenol => 2-Polyprenyl-6-methoxyphenol. 2-Polyprenyl-6-hydroxyphenol + S-Adenosyl-L-methionine <=> 2-Polyprenyl-6-methoxyphenol + S-Adenosyl-L-homocysteine (R08769, EC 2.1.1.222). Catalysed by 2-polyprenyl-6-hydroxyphenyl methylase / 3-demethylubiquinone-9 3-methyltransferase: ubiG (PR017_13675).
6. 2-Polyprenyl-6-methoxyphenol => 2-Methoxy-6-all-trans-polyprenyl-1,4-benzoquinol. 2-Polyprenyl-6-methoxyphenol + Oxygen <=> 2-Methoxy-6-all-trans-polyprenyl-1,4-benzoquinol + H2O (R12658, EC 1.14.13.-). Catalysed by 2-octaprenyl-6-methoxyphenol hydroxylase: PR017_06415, PR017_14750.
7. 2-Methoxy-6-all-trans-polyprenyl-1,4-benzoquinol => 5-Methoxy-2-methyl-3-(all-trans-polyprenyl)benzene-1,4-diol. S-Adenosyl-L-methionine + 2-Methoxy-6-all-trans-polyprenyl-1,4-benzoquinol <=> S-Adenosyl-L-homocysteine + 5-Methoxy-2-methyl-3-(all-trans-polyprenyl)benzene-1,4-diol (R09737, EC 2.1.1.201). Catalysed by demethylmenaquinone methyltransferase / 2-methoxy-6-polyprenyl-1,4-benzoquinol methylase: ubiE (PR017_17740).
8. 5-Methoxy-2-methyl-3-(all-trans-polyprenyl)benzene-1,4-diol => 3-Demethylubiquinol. Reaction R12067. No gene is listed for this step.
9. 3-Demethylubiquinol => Ubiquinol. S-Adenosyl-L-methionine + 3-Demethylubiquinol <=> S-Adenosyl-L-homocysteine + Ubiquinol (R12657, EC 2.1.1.64). Catalysed by 2-polyprenyl-6-hydroxyphenyl methylase / 3-demethylubiquinone-9 3-methyltransferase: ubiG.

Further reactions:
* Chorismate <=> Isochorismate (R01717, EC 5.4.4.2). Catalysed by isochorismate synthase: PR017_20115.
* Demethylmenaquinol => Menaquinol. Demethylmenaquinol + S-Adenosyl-L-methionine <=> Menaquinol + S-Adenosyl-L-homocysteine (R09736, EC 2.1.1.163). Catalysed by demethylmenaquinone methyltransferase / 2-methoxy-6-polyprenyl-1,4-benzoquinol methylase: ubiE.
* Phylloquinone => Phylloquinol. Phylloquinone + NADH + H+ <=> Phylloquinol + NAD+ (R03816, EC 1.6.5.2). Catalysed by NAD(P)H dehydrogenase (quinone): wrbA (PR017_05875); NAD(P)H dehydrogenase (quinone): PR017_08890.
* Menaquinone => Menaquinol. Menaquinone + H+ + NADH <=> Menaquinol + NAD+ (R02964, EC 1.6.5.2). Catalysed by NAD(P)H dehydrogenase (quinone): wrbA; NAD(P)H dehydrogenase (quinone): PR017_08890.
* 4-Hydroxybenzoyl-CoA => 4-Hydroxybenzoate. 4-Hydroxybenzoyl-CoA + H2O <=> 4-Hydroxybenzoate + CoA (R01301, EC 3.1.2.23). Catalysed by 4-hydroxybenzoyl-CoA thioesterase: PR017_11440.
* 2-Polyprenyl-6-methoxyphenol + Oxygen <=> 2-Polyprenyl-6-methoxy-1,4-benzoquinone + H2O (R08773, EC 1.14.13.-). Catalysed by 2-octaprenyl-6-methoxyphenol hydroxylase: PR017_06415, PR017_14750.
* 2-Polyprenyl-6-methoxy-1,4-benzoquinone + S-Adenosyl-L-methionine <=> 2-Polyprenyl-3-methyl-6-methoxy-1,4-benzoquinone + S-Adenosyl-L-homocysteine (R08774). Catalysed by demethylmenaquinone methyltransferase / 2-methoxy-6-polyprenyl-1,4-benzoquinol methylase: ubiE.
